Organism: Oryza sativa ssp. indica
Source: MapMan bin assignment (PLAZA 5.0)

Genes assigned to this bin (1):
- OsR498G1221885700.01

MapMan bin: Cytoskeleton organisation > actin and tubulin folding > Prefoldin co-chaperone complex > component PFD3
Identifier: 20.3.2.3
Parent bin: Cytoskeleton organisation > actin and tubulin folding > Prefoldin co-chaperone complex
